L-histidine degradation into L-glutamate in Chrysemys picta bellii

Class: Amino-acid degradation. Proteins placed by automatic annotation (unreviewed entries).

Sub-pathway: N-formimidoyl-L-glutamate from L-histidine
Step 2 of 3: urocanate hydratase (EC 4.2.1.49). Genes: UROC1 (A0A8C3HLJ2)
  4-imidazolone-5-propanoate = trans-urocanate + H2O [RHEA:13101]
Step 3 of 3: imidazolonepropionase (EC 3.5.2.7). Genes: AMDHD1 (A0A8C3F561)
  4-imidazolone-5-propanoate + H2O = N-formimidoyl-L-glutamate [RHEA:23660]

Not placed at a step:
Other members. Genes: FTCD (A0A8C3F210)
